# Inositol phosphate metabolism - Faecalibacillus intestinalis
KEGG pathway fit00562
Organism: Faecalibacillus intestinalis (Prokaryotes > Bacteria > other Bacillota > Faecalibacillus)
Derived from the reference map by orthology, which does not show that the pathway is active here.
Class: Metabolism > Carbohydrate metabolism

Reactions
Glycerone phosphate => D-Glyceraldehyde 3-phosphate. D-Glyceraldehyde 3-phosphate <=> Glycerone phosphate (R01015, EC 5.3.1.1). Catalysed by triosephosphate isomerase (TIM): tpi (Fi14EGH31_04580).
scyllo-Inositol <=> 2,4,6/3,5-Pentahydroxycyclohexanone. scyllo-Inositol + NADP+ <=> 2,4,6/3,5-Pentahydroxycyclohexanone + NADPH + H+ (R09954, EC 1.1.1.-). Catalysed by scyllo-inositol 2-dehydrogenase (NADP+): Fi14EGH31_17520.
